External stimuli response > pathogen > effector-triggered immunity (ETI) network > TNL-mediated effector-triggered immunity > regulatory protein (NRG)
Durio zibethinus, MapMan bin assignment (PLAZA 5.0)

Identifier: 26.9.2.1.3
Parent bin: External stimuli response > pathogen > effector-triggered immunity (ETI) network > TNL-mediated effector-triggered immunity

Genes assigned to this bin (3):
- Duzib147G1638
- Duzib264G0020
- Duzib264G0157
